Organism: Lactuca sativa
Source: LettuceCyc enzyme list, placed on PMN pathways by enzyme name (computationally predicted pathway/genome database)

Steps:
1. ammonium + L-glutamate + ATP => H+ + L-glutamine + ADP + phosphate (EC 6.3.1.2)
   enzyme: glutamine synthetase, encoded by LSAT_1_V5_GN_2_68621, LSAT_1_V5_GN_2_68520, LSAT_1_V5_GN_5_77601, LSAT_1_V5_GN_5_153701, LSAT_1_V5_GN_0_10461, LSAT_1_V5_GN_6_5901, LSAT_1_V5_GN_3_93861, LSAT_1_V5_GN_7_88881, LSAT_1_V5_GN_3_63880, LSAT_1_V5_GN_8_145640
2. L-glutamine + 2-oxoglutarate + NADH + H+ => 2 L-glutamate + NAD+ (EC 1.4.1.14)
   enzyme: glutamate synthase, encoded by LSAT_1_V5_GN_4_181040, LSAT_1_V5_GN_5_82980, LSAT_1_V5_GN_3_90861, LSAT_1_V5_GN_7_66681, LSAT_1_V5_GN_1_119380, LSAT_1_V5_GN_1_72680, LSAT_1_V5_GN_9_93500, LSAT_1_V5_GN_9_58201, LSAT_1_V5_GN_8_69900

Genes (19): LSAT_1_V5_GN_2_68621, LSAT_1_V5_GN_2_68520, LSAT_1_V5_GN_5_77601, LSAT_1_V5_GN_5_153701, LSAT_1_V5_GN_0_10461, LSAT_1_V5_GN_6_5901, LSAT_1_V5_GN_3_93861, LSAT_1_V5_GN_7_88881, LSAT_1_V5_GN_3_63880, LSAT_1_V5_GN_8_145640, LSAT_1_V5_GN_4_181040, LSAT_1_V5_GN_5_82980, LSAT_1_V5_GN_3_90861, LSAT_1_V5_GN_7_66681, LSAT_1_V5_GN_1_119380, LSAT_1_V5_GN_1_72680, LSAT_1_V5_GN_9_93500, LSAT_1_V5_GN_9_58201, LSAT_1_V5_GN_8_69900

The pathway described above is: ammonia assimilation cycle I

Identifier: PWY-6963
Synonyms: GS/GOGAT pathway
Pathway class: Ammonia Assimilation
Part of: superpathway of ammonia assimilation (plants)
Sub-pathways: L-glutamine biosynthesis I; L-glutamate biosynthesis IV
Evidence in the reference record: computational

Summary (from the reference record of this pathway):
The primary nitrogen assimilation routes in photosynthetic eukaryotes and prokaryotes are nitrogen fixation, nitrate assimilation, and ammonia assimilation. Ammonia is liberated by photorespiration, protein and amino acid metabolism, and the breakdown of nitrogen transport compounds. The rate of ammonia generation during photorespiration is about 10 times the rate of nitrate assimilation. The ammonia released from photorespiration is immediately re-assimilated via the ammonia assimilation cycle. The net result of this cycle is the conversion of one molecule of ammonia to one molecule of glutamate at the expense of one ATP molecule. The pathway includes two steps catalyzed by glutamine synthetase (GS) and glutamate synthase (also known as glutamine oxoglutarate aminotansferase or GOGAT), and thus is often referred to as the GS/GOGAT pathway. Two types of GOGAT are known in photosynthetic organisms - NADH-dependent, and ferredoxin-dependent. NADH-GOGAT is found in the nucleus of vascular plants, fungi, and diatoms. The ferredoxin-dependent enzyme is only found in Cyanobacteria and photosynthetic eukaryotes (see ammonia assimilation cycle II). An NADPH-dependent version of GOGAT is found in non-photosynthetic bacteria and archaea (see ammonia assimilation cycle III).
